D-gluconate degradation in Parastagonospora nodorum SN15

Class: Carbohydrate acid metabolism. Proteins placed by automatic annotation (unreviewed entries).

Member: gluconokinase (EC 2.7.1.12). Genes: JI435_150790 (A0A7U2F8H5)
  D-gluconate + ATP = 6-phospho-D-gluconate + ADP + H(+) [RHEA:19433]
